Pathway: Nitrogen metabolism - Candidatus Legionella polyplacis
KEGG pathway les00910
Organism: Candidatus Legionella polyplacis (Prokaryotes > Bacteria > other Gammaproteobacteria > Legionella)
Genes are placed on KEGG's reference pathway by orthology. The organism may not use every step.
Class: Metabolism > Energy metabolism

The biological process of the nitrogen cycle is a complex interplay among different microorganisms catalyzing different reactions, where nitrogen is found in various oxidation states ranging from +5 in nitrate to -3 in ammonia. The core nitrogen cycle involves four reduction pathways and two oxidation pathways. Nitrogen fixation is the process of reducing atmospheric molecular nitrogen to ammonia, a biologically useful reduced form incorporated into amino acids and other vital compounds. The ability of fixing atmospheric nitrogen by the nitrogenase enzyme complex is present in restricted prokaryotes (diazotrophs). The other reduction pathways are assimilatory nitrate reduction and dissimilatory nitrate reduction both for conversion to ammonia, and denitrification. Denitrification is a respiration in which nitrate or nitrite is reduced as a terminal electron acceptor under low oxygen or anoxic conditions, producing gaseous nitrogen compounds (N2, NO and N2O) to the atmosphere. The two oxidation pathways are nitrification and anaerobic ammonium oxidation (anammox). Nitrification is the oxidation of ammonia (NH3) with oxygen into nitrite followed by the oxidation of nitrite into nitrate. The first step is performed by ammonia-oxidizing microorganisms (e.g., Nitrosomonas and Nitrosococcus) and the second step by nitrite-oxidizing microorganisms (e.g., Nitrobacter). Anammox is a biochemical process of oxidizing ammonium (NH4+) into dinitrogen gas (N2) using nitrite as an electron acceptor. It occurs in the anammoxosome, a membrane bound compartment inside the cytoplasm, of anammox bacteria (e.g., Planctomycetes).

Reactions:
* Ammonia => L-Glutamine. ATP + L-Glutamate + Ammonia <=> ADP + Orthophosphate + L-Glutamine (R00253, EC 6.3.1.2). Catalysed by glutamine synthetase: CCU22_01930.
* L-Glutamate <=> Ammonia. L-Glutamate + NAD+ + H2O <=> 2-Oxoglutarate + Ammonia + NADH + H+ (R00243, EC 1.4.1.2). Catalysed by glutamate dehydrogenase: CCU22_00135.
